Purine and Pyrimidine Biosynthesis in Mycobacterium phlei CCUG 21000
Subsystem of EMBL GEMs Mycobacterium phlei CCUG 21000, a genome-scale metabolic model of Mycobacterium phlei CCUG 21000. It holds 21 reactions and 24 genes.
The model file names no subsystems; reactions are grouped by the subsystem or pathway that their identifiers have in BiGG, VMH, KEGG or MetaCyc, so a group may be only a fragment of its pathway.

- L-Aspartate + GTP + IMP => N6-(1,2-Dicarboxyethyl)-AMP + GDP + 2 H+ + Phosphate in the cytosol. Adenylosuccinate synthase (EC 6.3.4.4), encoded by WP_061492318.1.
- N6-(1,2-Dicarboxyethyl)-AMP <=> AMP + Fumarate in the cytosol. Adenylsuccinate lyase (EC 4.3.2.2), encoded by purB [WP_061482350_1].
- (S)-2-[5-Amino-1-(5-phospho-D-ribosyl)imidazole-4-carboxamido]succinate <=> 5-Amino-1-(5-Phospho-D-ribosyl)imidazole-4-carboxamide + Fumarate in the cytosol. Adenylosuccinate lyase (EC 4.3.2.2), encoded by purB [WP_061482350_1].
- 10-Formyltetrahydrofolate + 5-Amino-1-(5-Phospho-D-ribosyl)imidazole-4-carboxamide <=> 5-Formamido-1-(5-phospho-D-ribosyl)imidazole-4-carboxamide + 5,6,7,8-Tetrahydrofolate in the cytosol. Phosphoribosylaminoimidazolecarboxamide formyltransferase (EC 2.1.2.3), encoded by purH [WP_003886544_1].
- H2O + IMP <=> 5-Formamido-1-(5-phospho-D-ribosyl)imidazole-4-carboxamide in the cytosol. IMP cyclohydrolase (EC 3.5.4.10), encoded by purH [WP_003886544_1].
- 10-Formyltetrahydrofolate + N1-(5-Phospho-D-ribosyl)glycinamide <=> N2-Formyl-N1-(5-phospho-D-ribosyl)glycinamide + H+ + 5,6,7,8-Tetrahydrofolate in the cytosol. Phosphoribosylglycinamide formyltransferase (EC 2.1.2.2), encoded by purN [WP_003886545_1] or WP_061480790.1.
- ATP + N2-Formyl-N1-(5-phospho-D-ribosyl)glycinamide + L-Glutamine + H2O => ADP + 2-(Formamido)-N1-(5-phospho-D-ribosyl)acetamidine + L-Glutamate + H+ + Phosphate in the cytosol. Phosphoribosylformylglycinamidine synthase (EC 6.3.5.3), encoded by WP_040635257.1 and purQ [WP_061482342_1].
- ATP + 2-(Formamido)-N1-(5-phospho-D-ribosyl)acetamidine => ADP + 5-amino-1-(5-phospho-D-ribosyl)imidazole + 2 H+ + Phosphate in the cytosol. Phosphoribosylaminoimidazole synthase (EC 6.3.3.1), encoded by purM [WP_061481663_1].
- L-Aspartate + Carbamoyl phosphate => N-Carbamoyl-L-aspartate + H+ + Phosphate in the cytosol. Aspartate carbamoyltransferase (EC 2.1.3.2), encoded by DYB71_RS14290 [WP_003889980_1].
- (S)-Dihydroorotate + H2O <=> N-Carbamoyl-L-aspartate + H+ in the cytosol. Dihydroorotase (EC 3.5.2.3), encoded by DYB71_RS14285 [WP_003889981_1].
- ATP + L-Glutamine + H2O + UTP => ADP + CTP + L-Glutamate + 2 H+ + Phosphate in the cytosol. CTP synthase (glutamine) (EC 6.3.4.2), encoded by pyrG [WP_003891283_1].
- (S)-Dihydroorotate + Ubiquinone-8 => Orotate + Ubiquinol-8 in the cytosol. Dihydoorotic acid dehydrogenase (quinone8), encoded by WP_040634064.1.
- Orotidine 5'-phosphate + Diphosphate <=> Orotate + 5-Phospho-alpha-D-ribose 1-diphosphate in the cytosol. Orotate phosphoribosyltransferase (EC 2.4.2.10), encoded by DYB71_RS24275 [WP_040635100_1].
- L-Glutamine + H2O + 5-Phospho-alpha-D-ribose 1-diphosphate => L-Glutamate + Diphosphate + 5-Phospho-beta-D-ribosylamine in the cytosol. Glutamine phosphoribosyldiphosphate amidotransferase (EC 2.4.2.14), encoded by WP_003890253.1 or hisH [WP_061481994_1].
- ATP + Glycine + 5-Phospho-beta-D-ribosylamine <=> ADP + N1-(5-Phospho-D-ribosyl)glycinamide + H+ + Phosphate in the cytosol. Phosphoribosylglycinamide synthase (EC 6.3.4.13), encoded by purD [WP_061482352_1].
- (S)-Dihydroorotate + Menaquinone 8 => Menaquinol 8 + Orotate in the cytosol. Dihydroorotic acid (menaquinone-8), encoded by WP_040634064.1.
- H2O + IMP + NAD+ => H+ + NADH + Xanthosine 5'-phosphate in the cytosol. IMP dehydrogenase (EC 1.1.1.205), encoded by DYB71_RS17240 [WP_003890453_1] or (WP_003886517.1 and DYB71_RS11790 [WP_003891198_1] and WP_040632882.1).
- ATP + Ammonium + Xanthosine 5'-phosphate => AMP + GMP + 2 H+ + Diphosphate in the cytosol. GMP synthase (EC 6.3.5.2), encoded by DYB71_RS16000 [WP_003888238_1].
- ATP + L-Glutamine + H2O + Xanthosine 5'-phosphate => AMP + L-Glutamate + GMP + 2 H+ + Diphosphate in the cytosol. GMP synthase (EC 6.3.5.2), encoded by guaA [WP_003886511_1] or DYB71_RS16000 [WP_003888238_1].
- H+ + Orotidine 5'-phosphate => CO2 + UMP in the cytosol. Orotidine-5'-phosphate decarboxylase (EC 4.1.1.23), encoded by pyrF [WP_003889985_1].
- 5-amino-1-(5-phospho-D-ribosyl)imidazole-4-carboxylate + L-Aspartate + ATP => (S)-2-[5-Amino-1-(5-phospho-D-ribosyl)imidazole-4-carboxamido]succinate + ADP + H+ + Phosphate in the cytosol. Phosphoribosylaminoimidazolesuccinocarboxamide synthase (EC 6.3.2.6), encoded by DYB71_RS03340 [WP_003889299_1].

Genes: purB, WP_061492318.1, purH, DYB71_RS14290, pyrG, WP_040634064.1, DYB71_RS14285, purN, WP_061480790.1, WP_003890253.1, hisH, DYB71_RS16000, guaA, DYB71_RS17240, WP_003886517.1, DYB71_RS11790, WP_040632882.1, pyrF, DYB71_RS24275, purD, purM, DYB71_RS03340, WP_040635257.1, purQ